Flagellar assembly - Chlamydia abortus AB7
KEGG pathway cabo02040
Organism: Chlamydia abortus AB7 (Prokaryotes > Bacteria > Chlamydiota > Chlamydia)
Derived from the reference map by orthology, which does not show that the pathway is active here.
Class: Cellular Processes > Cell motility

Genes:
AB7_9661: putative flagellar-related protein [K02409]
AB7_9671: conserved hypothetical protein [K02411]
AB7_9681: putative flagellum-specific ATP synthase [K02412; EC 7.4.2.8]
AB7_0411: possible flagellar or type III secretion protein. [K02417]
flhA (AB7_4641): putative flagellar biosynthesis/transport protein [K02400]
sigA (AB7_10671): major sigma factor [K03086]
rpoN (AB7_10521): RNA polymerase sigma-54 factor [K03092]
AB7_4651: putative RNA polymerase sigma factor [K02405]
